Target: Tmem245
Organism: Mus musculus (translated from human by orthology)
Evidence: text mining, prediction, high-throughput screens or automatic expansion of pathway diagrams; not curated as such by hand
Identifier: B1AZA5
Protein name: Transmembrane protein 245

Text-mined or predicted regulation:
Phosphorylation at Ser329 by Cdk1 [KEA; PMID 17570479]; Mapk8 [KEA; PMID 17570479]